N-acetylmuramate degradation in Deinococcus peraridilitoris DSM 19664

Class: Amino-sugar metabolism. Proteins placed by automatic annotation (unreviewed entries).

Member: N-acetylmuramic acid 6-phosphate etherase (EC 4.2.1.126). Genes: murQ (Deipe_1786, L0A2R1), murQ (Deipe_4177, L0A8R0)
  N-acetyl-D-muramate 6-phosphate + H2O = N-acetyl-D-glucosamine 6-phosphate + (R)-lactate [RHEA:26410]
